MapMan bin: Carbohydrate metabolism > oxidative pentose phosphate pathway > non-oxidative phase > ribose 5-phosphate isomerase
Species: Lotus japonicus
Database: MapMan bin assignment (MapMan store resource 543)
Identifier: 3.9.2.1
Parent bin: Carbohydrate metabolism > oxidative pentose phosphate pathway > non-oxidative phase

Genes assigned to this bin (2):
- lotjagi1g1v0780100
- lotjagi5g1v0331100
